UMP biosynthesis via salvage pathway in Siminovitchia acidinfaciens

Class: Pyrimidine metabolism. Proteins placed by automatic annotation (unreviewed entries).

Sub-pathway: UMP from uracil
Step 1 of 1: uracil phosphoribosyltransferase (EC 2.4.2.9). Genes: upp (D4T97_000805, A0A429Y6K5)
  UMP + diphosphate = 5-phospho-alpha-D-ribose 1-diphosphate + uracil [RHEA:13017]
